Organism: Gloeothece verrucosa PCC 7822. Proteins placed by automatic annotation (unreviewed entries).

Sub-pathway: cob(II)yrinate a,c-diamide from sirohydrochlorin (anaerobic route)
Step 6 of 10: cobalt-precorrin-5B (C(1))-methyltransferase (EC 2.1.1.195). Genes: cbiD (Cyan7822_3528, E0UF99)
  Co-precorrin-5B + S-adenosyl-L-methionine = Co-precorrin-6A + S-adenosyl-L-homocysteine [RHEA:26285]
Step 10 of 10: cobyrinate a,c-diamide synthase (glutamine-hydrolyzing) (EC 6.3.5.11). Genes: cbiA (Cyan7822_4175, E0U806)
  cob(II)yrinate + 2 L-glutamine + 2 ATP + 2 H2O = cob(II)yrinate a,c diamide + 2 L-glutamate + 2 ADP + 2 phosphate + 2 H(+) [RHEA:26289]

Sub-pathway: adenosylcobalamin from cob(II)yrinate a,c-diamide
Step 5 of 7: adenosylcobinamide-phosphate guanylyltransferase (EC 2.7.7.62); adenosylcobinamide kinase (EC 2.7.1.156). Genes: Cyan7822_3156 (E0UAY8)
  adenosylcob(III)inamide phosphate + GTP + H(+) = adenosylcob(III)inamide-GDP + diphosphate [RHEA:22712]
  adenosylcob(III)inamide + GTP = adenosylcob(III)inamide phosphate + GDP + H(+) [RHEA:15765]
  adenosylcob(III)inamide + ATP = adenosylcob(III)inamide phosphate + ADP + H(+) [RHEA:15769]
Step 7 of 7: adenosylcobinamide-GDP ribazoletransferase (EC 2.7.8.26). Genes: cobS (Cyan7822_0780, E0UBH4)
  alpha-ribazole + adenosylcob(III)inamide-GDP = adenosylcob(III)alamin + GMP + H(+) [RHEA:16049]
  alpha-ribazole 5'-phosphate + adenosylcob(III)inamide-GDP = adenosylcob(III)alamin 5'-phosphate + GMP + H(+) [RHEA:23560]

Not placed at a step:
Member: threonine-phosphate decarboxylase (EC 4.1.1.81). Genes: Cyan7822_1040 (E0UER9)
  O-phospho-L-threonine + H(+) = (R)-1-aminopropan-2-yl phosphate + CO2 [RHEA:11492]
Member: tRNA (guanine(46)-N(7))-methyltransferase (EC 2.1.1.33). Genes: Cyan7822_0101 (E0UHL1)
  guanosine(46) in tRNA + S-adenosyl-L-methionine = N(7)-methylguanosine(46) in tRNA + S-adenosyl-L-homocysteine [RHEA:42708]
Other members. Genes: cobQ (Cyan7822_0287, E0U554), Cyan7822_1600 (E0U6E8), cobD (Cyan7822_2851, E0U6Q1), Cyan7822_0587 (E0U9D2), Cyan7822_4391 (E0UB60), Cyan7822_2002 (E0UBP0), Cyan7822_3293 (E0UCP9), Cyan7822_2678 (E0UK09), Cyan7822_2679 (E0UK10)

Pathway: adenosylcobalamin biosynthesis (cofactor biosynthesis) in Gloeothece verrucosa PCC 7822.
